Urea degradation in Arthrobacter yangruifuii

Class: Nitrogen metabolism. Proteins placed by automatic annotation (unreviewed entries).

Sub-pathway: CO(2) and NH(3) from urea (urease route)
Step 1 of 1: urease (EC 3.5.1.5). Genes: ureC (GD627_10435, A0A5N6MI62)
  urea + 2 H2O + H(+) = hydrogencarbonate + 2 NH4(+) [RHEA:20557]
